L-cysteine biosynthesis in Actinosynnema pretiosum

Class: Amino-acid biosynthesis. Proteins placed by automatic annotation (unreviewed entries).

Sub-pathway: L-cysteine from L-homocysteine and L-serine
Step 1 of 2: cystathionine beta-synthase (EC 4.2.1.22). Genes: CNX65_03495 (A0A290Z0D6)
  L-homocysteine + L-serine = L,L-cystathionine + H2O [RHEA:10112]
